AGORA2 Lactobacillus amylovorus 30SC: Citric acid cycle
Organism: Lactobacillus amylovorus 30SC
6 reactions and 7 genes.
Reactions are grouped by the subsystem they have in other AGORA2 strains.

1. ITP oxaloacetate carboxy lyase adding ITP phosphoenolpyruvate forming, irreversible (OAACLi)
   ITP(3-) + Oxaloacetate => CO2 + IDP(3-) + Phosphoenolpyruvate  (cytoplasm)
   Genes: LAC30SC_RS04800

2. phosphoenolpyruvate carboxykinase (PPCK), EC 4.1.1.49
   ATP + Oxaloacetate => ADP + CO2 + Phosphoenolpyruvate  (cytoplasm)
   Genes: LAC30SC_RS02595

3. fumarate reductase (FRD3), EC 1.3.99.1
   2-Demethylmenaquinol 8 + Fumarate => 2-Demethylmenaquinone 8 + Succinate  (cytoplasm)

4. succinate dehydrogenase (SUCD1), EC 1.3.5.2
   FAD + Succinate <=> FADH2 + Fumarate  (cytoplasm)
   Genes: LAC30SC_RS04095 or LAC30SC_RS05600 or LAC30SC_RS04655 or LAC30SC_RS00300

5. fumarate reductase (FRD7), EC 1.3.99.1
   Fumarate + Ubiquinol-8 => Ubiquinone-8 + Succinate  (cytoplasm)

6. Fumarase (FUM), EC 4.2.1.2
   Fumarate + H2O <=> L-malate  (cytoplasm)
   Genes: 891391.3.902_36.peg

Genes: 891391.3.902_36.peg, LAC30SC_RS04800, LAC30SC_RS02595, LAC30SC_RS04095, LAC30SC_RS05600, LAC30SC_RS04655, LAC30SC_RS00300